Organism: Hydrogenophaga borbori. Proteins placed by automatic annotation (unreviewed entries).

Sub-pathway: isopentenyl diphosphate from 1-deoxy-D-xylulose 5-phosphate
Step 1 of 6: 1-deoxy-D-xylulose-5-phosphate reductoisomerase (EC 1.1.1.267). Genes: dxr (DY262_00670, A0A372EP34)
  2-C-methyl-D-erythritol 4-phosphate + NADP(+) = 1-deoxy-D-xylulose 5-phosphate + NADPH + H(+) [RHEA:13717]
Step 2 of 6: 2-C-methyl-D-erythritol 4-phosphate cytidylyltransferase (EC 2.7.7.60). Genes: ispD (DY262_00550, A0A372EP94)
  2-C-methyl-D-erythritol 4-phosphate + CTP + H(+) = 4-CDP-2-C-methyl-D-erythritol + diphosphate [RHEA:13429]
Step 3 of 6: 4-(cytidine 5'-diphospho)-2-C-methyl-D-erythritol kinase (EC 2.7.1.148). Genes: ispE (DY262_12900, A0A372EI76)
  4-CDP-2-C-methyl-D-erythritol + ATP = 4-CDP-2-C-methyl-D-erythritol 2-phosphate + ADP + H(+) [RHEA:18437]
Step 4 of 6: 2-C-methyl-D-erythritol 2,4-cyclodiphosphate synthase (EC 4.6.1.12). Genes: ispF (DY262_00555, A0A372EP09)
  4-CDP-2-C-methyl-D-erythritol 2-phosphate = 2-C-methyl-D-erythritol 2,4-cyclic diphosphate + CMP [RHEA:23864]
Step 5 of 6: (E)-4-hydroxy-3-methylbut-2-enyl-diphosphate synthase (flavodoxin) (EC 1.17.7.3). Genes: ispG (DY262_00950, A0A372EP75)
  (2E)-4-hydroxy-3-methylbut-2-enyl diphosphate + oxidized [flavodoxin] + H2O + 2 H(+) = 2-C-methyl-D-erythritol 2,4-cyclic diphosphate + reduced [flavodoxin] [RHEA:43604]
Step 6 of 6: 4-hydroxy-3-methylbut-2-enyl diphosphate reductase (EC 1.17.7.4). Genes: ispH (DY262_07225, A0A372ELC9)
  isopentenyl diphosphate + 2 oxidized [2Fe-2S]-[ferredoxin] + H2O = (2E)-4-hydroxy-3-methylbut-2-enyl diphosphate + 2 reduced [2Fe-2S]-[ferredoxin] + 2 H(+) [RHEA:24488]
  dimethylallyl diphosphate + 2 oxidized [2Fe-2S]-[ferredoxin] + H2O = (2E)-4-hydroxy-3-methylbut-2-enyl diphosphate + 2 reduced [2Fe-2S]-[ferredoxin] + 2 H(+) [RHEA:24825]

Pathway: isopentenyl diphosphate biosynthesis via DXP pathway (isoprenoid biosynthesis) in Hydrogenophaga borbori.
